EMBL GEMs Marinobacter subterrani JG233: Transport, extracellular
Organism: Marinobacter subterrani JG233
22 reactions and 25 genes.
The model file names no subsystems; reactions are grouped by the subsystem or pathway that their identifiers have in BiGG, VMH, KEGG or MetaCyc, so a group may be only a fragment of its pathway.

1. Acetaldehyde reversible transport (ACALDt)
   Acetaldehyde [extracellular space] <=> Acetaldehyde [cytosol]
   Genes: none (spontaneous)

2. L alanine reversible transport via proton symport (ALAt2r)
   L-Alanine [extracellular space] + H+ [extracellular space] <=> L-Alanine [cytosol] + H+ [cytosol]
   Genes: WP_048496017.1 or WP_048496077.1

3. Alanine-Sodium symporter (ALAt4)
   L-Alanine [extracellular space] + Sodium [extracellular space] => L-Alanine [cytosol] + Sodium [cytosol]
   Genes: WP_048497356.1

4. L arganine reversible transport via proton symport (ARGt2r)
   L-Arginine [extracellular space] + H+ [extracellular space] => L-Arginine [cytosol] + H+ [cytosol]
   Genes: WP_082146488.1

5. Benzoate transport (diffusion) (BZt)
   Benzoate [extracellular space] <=> Benzoate [cytosol]
   Genes: none (spontaneous)

6. CO2 transporter via diffusion (CO2t)
   CO2 [extracellular space] <=> CO2 [cytosol]
   Genes: none (spontaneous)

7. Deoxyribose transport via ABC system (DRIBabc)
   ATP [cytosol] + H2O [cytosol] + Deoxyribose [extracellular space] => ADP [cytosol] + H+ [cytosol] + Phosphate [cytosol] + Deoxyribose [cytosol]

8. H2O transport via diffusion (H2Ot)
   H2O [extracellular space] <=> H2O [cytosol]
   Genes: none (spontaneous)

9. H2St
   Hydrogen sulfide [extracellular space] <=> Hydrogen sulfide [cytosol]
   Genes: none (spontaneous)

10. Potassium reversible transport  via proton symport (Kt2r)
   H+ [extracellular space] + Potassium [extracellular space] => H+ [cytosol] + Potassium [cytosol]
   Genes: WP_048494577.1 or WP_082146452.1 or WP_082146526.1 or (WP_048494577.1 and WP_082146386.1)

11. Maltopentaose transport via ABC system (MALTPTabc)
   ATP [cytosol] + H2O [cytosol] + Maltopentaose [extracellular space] => ADP [cytosol] + H+ [cytosol] + Maltopentaose [cytosol] + Phosphate [cytosol]
   Genes: WP_048494950.1 and WP_048494951.1 and WP_048494952.1 and WP_048494953.1 and WP_048494981.1

12. Maltotetraose transport via ABC system (MALTTTRabc), EC 3.6.3
   ATP [cytosol] + H2O [cytosol] + Maltotetraose [extracellular space] => ADP [cytosol] + H+ [cytosol] + Maltotetraose [cytosol] + Phosphate [cytosol]
   Genes: WP_048494950.1 and WP_048494951.1 and WP_048494952.1 and WP_048494953.1 and WP_048494981.1

13. Sodium proton antiporter  HNA is 11 (NAt3_1)
   Sodium [cytosol] + H+ [extracellular space] => H+ [cytosol] + Sodium [extracellular space]
   Genes: WP_048495846.1 or WP_048495847.1 or WP_048495848.1 or WP_048495849.1 or WP_048495850.1 or WP_048495851.1 or WP_082146522.1

14. Ammonia reversible transport (NH4t)
   Ammonium [extracellular space] <=> Ammonium [cytosol]
   Genes: WP_048497653.1 (can also be spontaneous)

15. O2 transport  diffusion (O2t)
   O2 [extracellular space] <=> O2 [cytosol]
   Genes: none (spontaneous)

16. Phosphate reversible transport via symport (PIt2r)
   H+ [extracellular space] + Phosphate [extracellular space] <=> H+ [cytosol] + Phosphate [cytosol]
   Genes: WP_048496570.1

17. L proline reversible transport via proton symport (PROt2r)
   H+ [extracellular space] + L-Proline [extracellular space] <=> H+ [cytosol] + L-Proline [cytosol]
   Genes: WP_048495009.1

18. Na+/Proline-L symporter (PROt4)
   Sodium [extracellular space] + L-Proline [extracellular space] => Sodium [cytosol] + L-Proline [cytosol]
   Genes: WP_048495009.1

19. Spermidine transport out via proton antiport (SPMDt3)
   Spermidine [cytosol] + H+ [extracellular space] => H+ [cytosol] + Spermidine [extracellular space]
   Genes: WP_048497759.1

20. Uracil transport via facilated diffusion (URAt)
   Uracil [extracellular space] <=> Uracil [cytosol]
   Genes: WP_048495100.1

21. Urea transport via facilitate diffusion (UREAt)
   Urea [extracellular space] <=> Urea [cytosol]

22. Xanthosine transport in via proton symport (XTSNt2)
   H+ [extracellular space] + Xanthosine [extracellular space] <=> H+ [cytosol] + Xanthosine [cytosol]